Phospholipid metabolism in Aphanomyces stellatus

Class: Lipid metabolism. Proteins placed by automatic annotation (unreviewed entries).

Other members. Genes: Aste57867_13685 (ASTE57867_13685, A0A485KZH2)
